GMP biosynthesis in Comamonas testosteroni

Class: Purine metabolism. Proteins placed by automatic annotation (unreviewed entries).

Sub-pathway: GMP from XMP (L-Gln route)
Step 1 of 1: GMP synthase (glutamine-hydrolyzing) (EC 6.3.5.2). Genes: guaA (DZC30_09800, A0A373FN42), guaA (NCTC10698_02895, A0A8B4S530)
  XMP + L-glutamine + ATP + H2O = GMP + L-glutamate + AMP + diphosphate + 2 H(+) [RHEA:11680]
